Organism: Mus musculus (translated from human by orthology)

Regulation collected from pathway and interaction resources:
Binding partners, no direction known: Dnajc15 [HINT, IntAct; PMID 23263864, 33961781]

Target: Pam16
Identifier: Q9CQV1
Protein name: Mitochondrial import inner membrane translocase subunit TIM16